UROD
Organism: Homo sapiens
Modification: phosphorylation
Evidence: text mining, prediction, high-throughput screens or automatic expansion of pathway diagrams; not curated as such by hand; the effect may be indirect
Protein name: Uroporphyrinogen decarboxylase

Proteins and sites reported downstream:
1. EIF2S1: Ser52 [REACH; PMID 32984844]